One subsystem of EMBL GEMs Bartonella apis BBC0122, a genome-scale metabolic model of Bartonella apis BBC0122: 17 reactions and 5 genes.
The model file names no subsystems; reactions are grouped by the subsystem or pathway that their identifiers have in BiGG, VMH, KEGG or MetaCyc, so a group may be only a fragment of its pathway.

- 3,4-Dihydroxybenzoate [extracellular space] <-> 3,4-Dihydroxybenzoate [periplasm]. 3,4DHBZt2, no gene assigned.
- 3,4-Dihydroxy-trans-cinnamate [extracellular space] <-> 3,4-Dihydroxy-trans-cinnamate [periplasm]. DHCINM transport via diffusion  extracellular to periplasm, no gene assigned.
- 3-Oxoadipate [extracellular space] <-> 3-Oxoadipate [periplasm]. 3OXOADPt LPAREN ex RPAREN, no gene assigned.
- 4-Hydroxybenzaldehyde [extracellular space] <-> 4-Hydroxybenzaldehyde [periplasm]. 4-hydroxybenzaldehyde transport via diffusion (extracellular to periplasm), encoded by pal [WP_075869304_1] or WP_077992493.1.
- 4-Hydroxybenzoate [extracellular space] <-> 4-Hydroxybenzoate [periplasm]. 4-Hydroxybenzoate transport (extracellular), encoded by pal [WP_075869304_1] or WP_077992493.1.
- Benzoate [extracellular space] <-> Benzoate [periplasm]. Benzoate transport via diffusion (extracellular to periplasm), encoded by pal [WP_075869304_1] or WP_077992493.1.
- Ferulate [extracellular space] <-> Ferulate [periplasm]. Ferulate transport via diffusion  extracellular to periplasm, no gene assigned.
- Guanine [extracellular space] <-> Guanine [periplasm]. Guanine transport via diffusion (extracellular to periplasm), encoded by pal [WP_075869304_1] or WP_077992493.1.
- 4-Hydroxyphenylacetate [extracellular space] <-> 4-Hydroxyphenylacetate [periplasm]. 4-hydroxyphenylacetate transport via diffusion (extracellular to periplasm), no gene assigned.
- KDO(2)-lipid IV(A) [periplasm] -> KDO(2)-lipid IV(A) [extracellular space]. KDO(2)-lipid IV A transport via vector (periplasm to extracellular), no gene assigned.
- Oxalate [extracellular space] <-> Oxalate [periplasm]. Oxalate:Formate antiporter (extracellular to periplasm), encoded by pal [WP_075869304_1] or WP_077992493.1.
- Protoheme [periplasm] -> Protoheme [extracellular space]. Protoheme transport irreversible out via diffusion (periplasm to extracellular), no gene assigned.
- Toluene [extracellular space] <-> Toluene [periplasm]. Toluene  outer membrane porin transport, encoded by pal [WP_075869304_1] or WP_077992493.1.
- Novobiocin [extracellular space] <-> Novobiocin [periplasm]. Novobiocin transport via diffusion (extracellular to periplasm), spontaneous (no gene).
- H+ [periplasm] + Novobiocin [periplasm] -> H+ [cytosol] + Novobiocin [extracellular space]. Novobiocin transport via TolC system, encoded by WP_077993084.1 and WP_077993085.1 and WP_077994573.1.
- Rifampin [extracellular space] <-> Rifampin [periplasm]. Rifampin transport via diffusion (extracellular to periplasm), spontaneous (no gene).
- H+ [periplasm] + Rifampin [periplasm] -> H+ [cytosol] + Rifampin [extracellular space]. Rifampin transport via TolC system, encoded by WP_077993084.1 and WP_077993085.1 and WP_077994573.1.

Genes: pal, WP_077992493.1, WP_077993084.1, WP_077993085.1, WP_077994573.1

Subsystem: Transport, Outer Membrane